Pathway: Melanogenesis - Caloenas nicobarica (Nicobar pigeon)
KEGG pathway cnic04916
Organism: Caloenas nicobarica (Nicobar pigeon) (Eukaryotes > Animals > Birds > other Neoaves)
Projected from a reference pathway through KEGG orthologs, so not all of it need apply to this organism.
Only part of this genome's gene assignments is listed here.
Class: Organismal Systems > Endocrine system

[Interactions and regulation (reference wiring, genes placed by orthology)]
* GNAS activates ADCY1 group (ADCY1, ADCY2, ADCY3, ADCY5, ADCY6, ADCY7, ADCY8, ADCY9).
* WNT2 group (WNT2, WNT2B, WNT4, WNT5B, WNT5A, WNT6, WNT7B, WNT7A, WNT8A, WNT9A, WNT9B, WNT10A, WNT11, WNT16, WNT1, 135984996 [WNT4], 135993569 [WNT11]) activates FZD2 group (FZD2, FZD3, FZD4, FZD8, FZD5, FZD6, FZD1, FZD7, FZD10, FZD9) by phosphorylation.
* FZD2 group activates GNAO1/136001328 [GNAQ] by phosphorylation.
* GNAO1/136001328 [GNAQ] activates DVL3/DVL1 by phosphorylation.
* DVL3/DVL1 inhibits GSK3B.
* GSK3B inhibits CTNNB1 by phosphorylation.
* CTNNB1 activates TCF7/TCF7L2/LEF1.
* TCF7/TCF7L2/LEF1 induces expression of MITF.
* PRKACB activates the complex of EP300/CREBBP + CREB1 group (CREB1, CREB3L1, CREB3L2, CREB3L3, CREB3L4, CREB3) by phosphorylation.
* The complex of EP300/CREBBP + CREB1 group induces expression of MITF.
* KITLG activates KIT.
* KIT activates HRAS/KRAS/NRAS.
* HRAS/KRAS/NRAS activates RAF1.
* RAF1 activates MAP2K1/MAP2K2 by phosphorylation.
* MAP2K1/MAP2K2 activates MAPK1 by phosphorylation.
* MAPK1 activates MITF by phosphorylation.
* MITF induces expression of TYR, TYRP1 and DCT.
* GNAO1 group (GNAO1, GNAI2, GNAI3, 135987648 [GNAI]) activates PLCB4 group (PLCB4, PLCB1, PLCB2, 136000261 [PLCB], 136000262 [PLCB]).
* PLCB4 group is linked to CALM2 group (CALM2, CALM1, CALML4, 135995068 [CALM]) via Calcium cation.
* PLCB4 group is linked to PRKCA/PRKCB/PRKCG via Diacylglycerol.
* CALM2 group activates CAMK2D group (CAMK2D, CAMK2G, CAMK2A, CAMK2B).
* PRKCA/PRKCB/PRKCG acts indirectly on PRKACB.
* PRKCB activates TYR by phosphorylation.

[Genes]
* WNT2 (135986633): wingless-type MMTV integration site family, member 2 [K00182]
* WNT2B (135996904): wingless-type MMTV integration site family, member 2 [K00182]
* 135984996: wingless-type MMTV integration site family, member 4 [K00408]
* WNT4 (135997337): wingless-type MMTV integration site family, member 4 [K00408]
* WNT5B (135987678): wingless-type MMTV integration site family, member 5 [K00444]
* WNT5A (135993074): wingless-type MMTV integration site family, member 5 [K00444]
* WNT6 (135990348): wingless-type MMTV integration site family, member 6 [K00445]
* TYR (136001556): tyrosinase [K00505; EC 1.14.18.1]
* TYRP1 (136001960): tyrosinase-related protein 1 [K00506; EC 1.14.18.-]
* WNT7B (135988002): wingless-type MMTV integration site family, member 7 [K00572]
* WNT7A (135993011): wingless-type MMTV integration site family, member 7 [K00572]
* WNT8A (135994007): protein Wnt-8a [K00714]
* WNT9A (135985757): wingless-type MMTV integration site family, member 9 [K01064]
* WNT9B (135998152): wingless-type MMTV integration site family, member 9 [K01064]
* WNT10A (135990240): wingless-type MMTV integration site family, member 10 [K01357]
* 135993569: wingless-type MMTV integration site family, member 11 [K01384]
* WNT11 (135995779): wingless-type MMTV integration site family, member 11 [K01384]
* WNT16 (136001603): wingless-type MMTV integration site family, member 16 [K01558]
* DCT (135995616): dopachrome tautomerase [K01827; EC 5.3.3.12]
* CTNNB1 (135985450): catenin beta 1 [K02105]
* CALM2 (135986695): calmodulin [K02183]
* CALM1 (135989909): calmodulin [K02183]
* CALML4 (135992725): calmodulin [K02183]
* 135995068: calmodulin [K02183]
* FZD2 (135998111): frizzled 2 [K02235]
* FZD3 (135986772): frizzled 3 [K02329]
* DVL3 (135991305): segment polarity protein dishevelled [K02353]
* DVL1 (135997534): segment polarity protein dishevelled [K02353]
* FZD4 (135992978): frizzled 4 [K02354]
* FZD8 (135985666): frizzled 5/8 [K02375]
* FZD5 (135990271): frizzled 5/8 [K02375]
* FZD6 (135985232): frizzled 6 [K02376]
* FZD1 (135985685): frizzled 1/7 [K02432]
* FZD7 (135990075): frizzled 1/7 [K02432]
* TCF7 (135993821): transcription factor 7 [K02620]
* PRKCA (135995995): classical protein kinase C alpha type [K02677; EC 2.7.11.13]
* HRAS (135988832): GTPase HRas [K02833]
* FZD10 (135995223): frizzled 9/10 [K02842]
* FZD9 (135995777): frizzled 9/10 [K02842]
* GSK3B (135986996): glycogen synthase kinase 3 beta [K03083; EC 2.7.11.26]
* WNT1 (136000497): wingless-type MMTV integration site family, member 1 [K03209]
* PRKACB (136001592): protein kinase A [K04345; EC 2.7.11.11]
* RAF1 (135993157): RAF proto-oncogene serine/threonine-protein kinase [K04366; EC 2.7.11.1]
* MAP2K1 (135992383): mitogen-activated protein kinase kinase 1 [K04368; EC 2.7.12.2]
* MAP2K2 (135999010): mitogen-activated protein kinase kinase 2 [K04369; EC 2.7.12.2]
* MAPK1 (135995149): mitogen-activated protein kinase 1/3 [K04371; EC 2.7.11.24]
* TCF7L2 (135990695): transcription factor 7-like 2 [K04491]
* LEF1 (135987994): lymphoid enhancer-binding factor 1 [K04492]
* EP300 (135985740): E1A/CREB-binding protein [K04498; EC 2.3.1.48]
* CREBBP (135994172): E1A/CREB-binding protein [K04498; EC 2.3.1.48]
* CAMK2D (135988082): calcium/calmodulin-dependent protein kinase (CaM kinase) II [K04515; EC 2.7.11.17]
* CAMK2G (135990687): calcium/calmodulin-dependent protein kinase (CaM kinase) II [K04515; EC 2.7.11.17]
* CAMK2A (135993803): calcium/calmodulin-dependent protein kinase (CaM kinase) II [K04515; EC 2.7.11.17]
* CAMK2B (135998523): calcium/calmodulin-dependent protein kinase (CaM kinase) II [K04515; EC 2.7.11.17]
* GNAO1 (135991858): guanine nucleotide-binding protein G(o) subunit alpha [K04534]
* 135987648: guanine nucleotide-binding protein G(i) subunit alpha [K04630]
* GNAI2 (135992949): guanine nucleotide-binding protein G(i) subunit alpha [K04630]
* GNAI3 (135996934): guanine nucleotide-binding protein G(i) subunit alpha [K04630]
* GNAS (135994639): guanine nucleotide-binding protein G(s) subunit alpha [K04632]
* 136001328: guanine nucleotide-binding protein G(q) subunit alpha [K04634]
* KIT (135988099): proto-oncogene tyrosine-protein kinase Kit [K05091; EC 2.7.10.1]
* POMC (135986741): proopiomelanocortin [K05228]
* 136002719: proopiomelanocortin [K05228]
* KITLG (136001650): KIT ligand [K05461]
* PLCB4 (135986526): phosphatidylinositol phospholipase C, beta [K05858; EC 3.1.4.11]
* PLCB1 (135986573): phosphatidylinositol phospholipase C, beta [K05858; EC 3.1.4.11]
* PLCB2 (135989333): phosphatidylinositol phospholipase C, beta [K05858; EC 3.1.4.11]
* 136000261: phosphatidylinositol phospholipase C, beta [K05858; EC 3.1.4.11]
* 136000262: phosphatidylinositol phospholipase C, beta [K05858; EC 3.1.4.11]
* CREB1 (135990534): cyclic AMP-responsive element-binding protein 1 [K05870]
* KRAS (135999385): GTPase KRas [K07827]
* NRAS (135997059): GTPase NRas [K07828]
* ADCY1 (135985386): adenylate cyclase 1 [K08041; EC 4.6.1.1]
* ADCY2 (135985496): adenylate cyclase 2 [K08042; EC 4.6.1.1]
* ADCY3 (135987118): adenylate cyclase 3 [K08043; EC 4.6.1.1]
* ADCY5 (135990183): adenylate cyclase 5 [K08045; EC 4.6.1.1]
* ADCY6 (136000482): adenylate cyclase 6 [K08046; EC 4.6.1.1]
* ADCY7 (135991880): adenylate cyclase 7 [K08047; EC 4.6.1.1]
* ADCY8 (135984927): adenylate cyclase 8 [K08048; EC 4.6.1.1]
* ADCY9 (135994598): adenylate cyclase 9 [K08049; EC 4.6.1.1]
* ASIP (135994859): agouti signaling protein [K08725]
* CREB3L1 (135989124): cyclic AMP-responsive element-binding protein 3 [K09048]
* CREB3L2 (135990744): cyclic AMP-responsive element-binding protein 3 [K09048]
* CREB3L3 (135999188): cyclic AMP-responsive element-binding protein 3 [K09048]
* CREB3L4 (136000197): cyclic AMP-responsive element-binding protein 3 [K09048]
* CREB3 (136002493): cyclic AMP-responsive element-binding protein 3 [K09048]
* MITF (135993242): microphthalmia-associated transcription factor [K09455]
* EDN1 (135985753): endothelin-1 [K16366]
* PRKCB (135994152): classical protein kinase C beta type [K19662; EC 2.7.11.13]
* PRKCG (136002883): classical protein kinase C gamma type [K19663; EC 2.7.11.13]
